AGORA2 Paeniclostridium sordellii DA108: Galactose metabolism
Organism: Paeniclostridium sordellii DA108
6 reactions and 9 genes.
Reactions are grouped by the subsystem they have in other AGORA2 strains.

1. UTP-Glucose-1-Phosphate Uridylyltransferase, EC 2.7.7.9
   D-Glucose 1-phosphate + proton + UTP ⇌ Diphosphate + UDPglucose  (cytoplasm)
   Genes: Paeniclostridium_sordellii_DA108__.RAST.CDS.1971 or Paeniclostridium_sordellii_DA108__.RAST.CDS.2292 or Paeniclostridium_sordellii_DA108__.RAST.CDS.2017

2. UDPglucose 4-Epimerase, EC 5.1.3.2
   UDPglucose ⇌ UDP-D-galactose(2-)  (cytoplasm)
   Genes: Paeniclostridium_sordellii_DA108__.RAST.CDS.2291

3. Galactose-1-Phosphate Uridylyltransferase, EC 2.7.7.10, 2.7.7.64
   D-galactopyranose 1-phosphate + proton + UTP ⇌ Diphosphate + UDP-D-galactose(2-)  (cytoplasm)
   Genes: Paeniclostridium_sordellii_DA108__.RAST.CDS.2345 or Paeniclostridium_sordellii_DA108__.RAST.CDS.929

4. b-galactosidase, EC 3.2.1.23
   Water + Lactose → D-Galactose + D-glucose  (cytoplasm)
   Genes: Paeniclostridium_sordellii_DA108__.RAST.CDS.1834

5. Galactokinase, EC 2.7.1.6
   ATP + D-Galactose → ADP + D-galactopyranose 1-phosphate + proton  (cytoplasm)
   Genes: Paeniclostridium_sordellii_DA108__.RAST.CDS.930

6. Tagatose-bisphosphate aldolase, EC 4.1.2.40
   D-Tagatose 1,6-biphosphate ⇌ Dihydroxyacetone phosphate + Glyceraldehyde 3-phosphate  (cytoplasm)
   Genes: Paeniclostridium_sordellii_DA108__.RAST.CDS.222

Genes: Paeniclostridium_sordellii_DA108__.RAST.CDS.930, Paeniclostridium_sordellii_DA108__.RAST.CDS.2345, Paeniclostridium_sordellii_DA108__.RAST.CDS.929, Paeniclostridium_sordellii_DA108__.RAST.CDS.1971, Paeniclostridium_sordellii_DA108__.RAST.CDS.2292, Paeniclostridium_sordellii_DA108__.RAST.CDS.2017, Paeniclostridium_sordellii_DA108__.RAST.CDS.1834, Paeniclostridium_sordellii_DA108__.RAST.CDS.222, Paeniclostridium_sordellii_DA108__.RAST.CDS.2291